Purine metabolism - Naegleria gruberi
KEGG pathway ngr00230
Organism: Naegleria gruberi (Eukaryotes > Protists > Heterolobosea > Tetramitia)
The steps and any description are KEGG's general ones. This genome's genes are matched to them by orthology.
Class: Metabolism > Nucleotide metabolism

Adenine ribonucleotide biosynthesis, IMP => ADP,ATP (module M00049, complete in this genome)
Step 1: IMP => N6-(1,2-Dicarboxyethyl)-AMP. GTP + IMP + L-Aspartate <=> GDP + Orthophosphate + N6-(1,2-Dicarboxyethyl)-AMP (R01135, EC 6.3.4.4). Catalysed by adenylosuccinate synthase: NAEGRDRAFT_37097.
Step 2: N6-(1,2-Dicarboxyethyl)-AMP => AMP. N6-(1,2-Dicarboxyethyl)-AMP <=> Fumarate + AMP (R01083, EC 4.3.2.2). Catalysed by adenylosuccinate lyase: NAEGRDRAFT_51920.
Step 3: AMP <=> ADP. ATP + AMP <=> 2 ADP (R00127, EC 2.7.4.3). Catalysed by adenylate kinase: NAEGRDRAFT_58410, NAEGRDRAFT_59279, NAEGRDRAFT_68635, NAEGRDRAFT_81301; adenylate kinase: NAEGRDRAFT_44441; adenylate/nucleoside-diphosphate kinase: NAEGRDRAFT_61978.
Step 4: ADP <=> ATP. ATP + NDP <=> ADP + Nucleoside triphosphate (R00331, EC 2.7.4.6). Catalysed by nucleoside-diphosphate kinase: NAEGRDRAFT_33146, NAEGRDRAFT_60551, NAEGRDRAFT_72250; adenylate/nucleoside-diphosphate kinase: NAEGRDRAFT_61978.

Adenine ribonucleotide degradation, AMP => Urate (module M00958, partly present)
Step 1: AMP => IMP. AMP + H2O <=> IMP + Ammonia (R00181, EC 3.5.4.6). Catalysed by AMP deaminase: NAEGRDRAFT_473.
Step 2: IMP => Inosine. IMP + H2O <=> Inosine + Orthophosphate (R01126, EC 3.1.3.5). Catalysed by 5'-nucleotidase: NAEGRDRAFT_34898, NAEGRDRAFT_70078.
Step 3: From the substrate of step 1: AMP => Adenosine. AMP + H2O <=> Adenosine + Orthophosphate (R00183, EC 3.1.3.5). Catalysed by 5'-nucleotidase: NAEGRDRAFT_34898, NAEGRDRAFT_70078.
Step 4: Adenosine => Inosine. Adenosine + H2O <=> Inosine + Ammonia (R01560, EC 3.5.4.4). Catalysed by adenosine deaminase: NAEGRDRAFT_37886, NAEGRDRAFT_59240.
Step 5: Inosine <=> Hypoxanthine. Reaction R01863. No gene is listed for this step.
Step 6: Hypoxanthine => Xanthine. Hypoxanthine + NAD+ + H2O <=> Xanthine + NADH + H+ (R01768, EC 1.17.1.4). Catalysed by xanthine dehydrogenase/oxidase: NAEGRDRAFT_62716. Alternatively: Hypoxanthine + Oxygen + H2O <=> Xanthine + Hydrogen peroxide (R01769, EC 1.17.3.2). Catalysed by xanthine dehydrogenase/oxidase: NAEGRDRAFT_62716.
Step 7: Xanthine => Urate. Xanthine + NAD+ + H2O <=> Urate + NADH + H+ (R02103, EC 1.17.1.4). Catalysed by xanthine dehydrogenase/oxidase: NAEGRDRAFT_62716. Alternatively: Xanthine + H2O + Oxygen <=> Urate + Hydrogen peroxide (R02107, EC 1.17.3.2). Catalysed by xanthine dehydrogenase/oxidase: NAEGRDRAFT_62716.

Deoxyribonucleotide biosynthesis, ADP/GDP/CDP/UDP => dATP/dGTP/dCTP/dUTP (module M00053, partly present)
Step 1: ADP => dADP. dADP + Thioredoxin disulfide + H2O <=> Thioredoxin + ADP (R02017, EC 1.17.4.1). Catalysed by ribonucleoside-diphosphate reductase subunit M2: NAEGRDRAFT_32493, NAEGRDRAFT_56348.
Step 2: dADP <=> dATP. ATP + dADP <=> ADP + dATP (R01137, EC 2.7.4.6). Catalysed by nucleoside-diphosphate kinase: NAEGRDRAFT_33146, NAEGRDRAFT_60551, NAEGRDRAFT_72250; adenylate/nucleoside-diphosphate kinase: NAEGRDRAFT_61978.
Step 3: New starting compound: GDP => dGDP. dGDP + Thioredoxin disulfide + H2O <=> GDP + Thioredoxin (R02019, EC 1.17.4.1). Catalysed by ribonucleoside-diphosphate reductase subunit M2: NAEGRDRAFT_32493, NAEGRDRAFT_56348.
Step 4: dGDP <=> dGTP. ATP + dGDP <=> ADP + dGTP (R01857, EC 2.7.4.6). Catalysed by nucleoside-diphosphate kinase: NAEGRDRAFT_33146, NAEGRDRAFT_60551, NAEGRDRAFT_72250; adenylate/nucleoside-diphosphate kinase: NAEGRDRAFT_61978.
Step 5: New starting compound: CDP => dCDP. dCDP + Thioredoxin disulfide + H2O <=> Thioredoxin + CDP (R02024, EC 1.17.4.1). Catalysed by ribonucleoside-diphosphate reductase subunit M2: NAEGRDRAFT_32493, NAEGRDRAFT_56348.
Step 6: dCDP => dCTP. ATP + dCDP <=> ADP + dCTP (R02326, EC 2.7.4.6). Catalysed by nucleoside-diphosphate kinase: NAEGRDRAFT_33146, NAEGRDRAFT_60551, NAEGRDRAFT_72250; adenylate/nucleoside-diphosphate kinase: NAEGRDRAFT_61978.
Step 7: New starting compound: UDP => dUDP. dUDP + Thioredoxin disulfide + H2O <=> Thioredoxin + UDP (R02018, EC 1.17.4.1). Catalysed by ribonucleoside-diphosphate reductase subunit M2: NAEGRDRAFT_32493, NAEGRDRAFT_56348.
Step 8: dUDP => dUTP. ATP + dUDP <=> ADP + dUTP (R02331, EC 2.7.4.6). Catalysed by nucleoside-diphosphate kinase: NAEGRDRAFT_33146, NAEGRDRAFT_60551, NAEGRDRAFT_72250; adenylate/nucleoside-diphosphate kinase: NAEGRDRAFT_61978.

Guanine ribonucleotide degradation, GMP => Urate (module M00959, partly present)
Step 1: GMP => Guanosine. GMP + H2O <=> Guanosine + Orthophosphate (R01227, EC 3.1.3.5). Catalysed by 5'-nucleotidase: NAEGRDRAFT_34898, NAEGRDRAFT_70078.
Step 2: Guanosine <=> Guanine. Reaction R02147. No gene is listed for this step.
Step 3: Guanine => Xanthine. Guanine + H2O <=> Xanthine + Ammonia (R01676, EC 3.5.4.3). Catalysed by guanine deaminase: NAEGRDRAFT_78946.
Step 4: Xanthine => Urate. Reaction R02103 (NAEGRDRAFT_62716), as in step 7 of module M00958. Alternatively: Reaction R02107 (NAEGRDRAFT_62716), as in step 7 of module M00958.

Guanine ribonucleotide biosynthesis, IMP => GDP,GTP (module M00050, partly present)
Step 1: IMP => Xanthosine 5'-phosphate. Reaction R01130. No gene is listed for this step.
Step 2: Xanthosine 5'-phosphate => GMP. Reaction R01230 or R01231. No gene is listed for this step.
Step 3: GMP <=> GDP. ATP + GMP <=> ADP + GDP (R00332, EC 2.7.4.8). Catalysed by guanylate kinase: NAEGRDRAFT_4524, NAEGRDRAFT_55119.
Step 4: GDP <=> GTP. ATP + GDP <=> ADP + GTP (R00330, EC 2.7.4.6). Catalysed by nucleoside-diphosphate kinase: NAEGRDRAFT_33146, NAEGRDRAFT_60551, NAEGRDRAFT_72250; adenylate/nucleoside-diphosphate kinase: NAEGRDRAFT_61978.

Further reactions
- 1-(5'-Phosphoribosyl)-5-amino-4-(N-succinocarboxamide)-imidazole <=> 1-(5'-Phosphoribosyl)-5-amino-4-imidazolecarboxamide. 1-(5'-Phosphoribosyl)-5-amino-4-(N-succinocarboxamide)-imidazole <=> Fumarate + 1-(5'-Phosphoribosyl)-5-amino-4-imidazolecarboxamide (R04559, EC 4.3.2.2). Catalysed by adenylosuccinate lyase: NAEGRDRAFT_51920.
- Urate => 5-Hydroxyisourate. Urate + Oxygen + H2O <=> 5-Hydroxyisourate + Hydrogen peroxide (R02106, EC 1.7.3.3). Catalysed by urate oxidase: NAEGRDRAFT_80401.
- 1-(5'-Phosphoribosyl)-5-amino-4-imidazolecarboxamide <=> 5-Amino-4-imidazolecarboxyamide. 1-(5'-Phosphoribosyl)-5-amino-4-imidazolecarboxamide + Diphosphate <=> 5-Amino-4-imidazolecarboxyamide + 5-Phospho-alpha-D-ribose 1-diphosphate (R04378, EC 2.4.2.7). Catalysed by adenine phosphoribosyltransferase: NAEGRDRAFT_44236.
- Deoxyadenosine => dAMP. ATP + Deoxyadenosine <=> ADP + dAMP (R02089, EC 2.7.1.76). Catalysed by deoxyadenosine/deoxycytidine kinase: NAEGRDRAFT_31600.
- dAMP <=> dADP. ATP + dAMP <=> ADP + dADP (R01547, EC 2.7.4.3). Catalysed by adenylate kinase: NAEGRDRAFT_58410, NAEGRDRAFT_59279, NAEGRDRAFT_68635, NAEGRDRAFT_81301; adenylate kinase: NAEGRDRAFT_44441; adenylate/nucleoside-diphosphate kinase: NAEGRDRAFT_61978.
- dAMP <=> Deoxyadenosine. dAMP + H2O <=> Deoxyadenosine + Orthophosphate (R02088, EC 3.1.3.5, 3.1.3.89). Catalysed by 5'-nucleotidase: NAEGRDRAFT_34898, NAEGRDRAFT_70078; 5'-deoxynucleotidase: NAEGRDRAFT_46245.
- Deoxyadenosine => Deoxyinosine. Deoxyadenosine + H2O <=> Deoxyinosine + Ammonia (R02556, EC 3.5.4.4). Catalysed by adenosine deaminase: NAEGRDRAFT_37886, NAEGRDRAFT_59240.
- Adenine => 8-Hydroxyadenine. Adenine + NAD+ + H2O <=> 8-Hydroxyadenine + NADH + H+ (R12987, EC 1.17.1.4). Catalysed by xanthine dehydrogenase/oxidase: NAEGRDRAFT_62716.
- 8-Hydroxyadenine => 2,8-Dihydroxyadenine. 8-Hydroxyadenine + NAD+ + H2O <=> 2,8-Dihydroxyadenine + NADH + H+ (R12988, EC 1.17.1.4). Catalysed by xanthine dehydrogenase/oxidase: NAEGRDRAFT_62716.
- 8-Hydroxyadenine => 2,8-Dihydroxyadenine. 8-Hydroxyadenine + H2O + Oxygen <=> 2,8-Dihydroxyadenine + Hydrogen peroxide (R12990, EC 1.17.3.2). Catalysed by xanthine dehydrogenase/oxidase: NAEGRDRAFT_62716.
- Adenine => 8-Hydroxyadenine. Adenine + H2O + Oxygen <=> 8-Hydroxyadenine + Hydrogen peroxide (R12989, EC 1.17.3.2). Catalysed by xanthine dehydrogenase/oxidase: NAEGRDRAFT_62716.
- AMP <=> Adenine. AMP + Diphosphate <=> Adenine + 5-Phospho-alpha-D-ribose 1-diphosphate (R00190, EC 2.4.2.7). Catalysed by adenine phosphoribosyltransferase: NAEGRDRAFT_44236.
- Adenosine <=> AMP. ATP + Adenosine <=> ADP + AMP (R00185, EC 2.7.1.20). Catalysed by adenosine kinase: NAEGRDRAFT_58850.
- Xanthosine 5'-phosphate => Xanthosine. Xanthosine 5'-phosphate + H2O <=> Xanthosine + Orthophosphate (R02719, EC 3.1.3.5). Catalysed by 5'-nucleotidase: NAEGRDRAFT_34898, NAEGRDRAFT_70078.
- P1,P4-Bis(5'-adenosyl)tetraphosphate => ATP. P1,P4-Bis(5'-adenosyl)tetraphosphate + H2O <=> ATP + AMP (R00184, EC 3.6.1.17). Catalysed by bis(5'-nucleosidyl)-tetraphosphatase: NAEGRDRAFT_49610, NAEGRDRAFT_76393.
- ATP => AMP. ATP + H2O <=> AMP + Diphosphate (R00087, EC 3.6.1.9). Catalysed by ectonucleotide pyrophosphatase/phosphodiesterase family member 1/3: NAEGRDRAFT_63323.
- ATP => 3',5'-Cyclic AMP. ATP <=> 3',5'-Cyclic AMP + Diphosphate (R00089, EC 4.6.1.1). Catalysed by adenylate cyclase: NAEGRDRAFT_50382, NAEGRDRAFT_61990.
- 3',5'-Cyclic AMP => AMP. 3',5'-Cyclic AMP + H2O <=> AMP (R00191, EC 3.1.4.17, 3.1.4.53). Catalysed by 3',5'-cyclic-nucleotide phosphodiesterase: NAEGRDRAFT_78645, NAEGRDRAFT_80809; cAMP-specific phosphodiesterase 4: NAEGRDRAFT_45367, NAEGRDRAFT_78695, NAEGRDRAFT_82193; calcium/calmodulin-dependent 3',5'-cyclic nucleotide phosphodiesterase: NAEGRDRAFT_29592.
- ATP => dATP. dATP + Thioredoxin disulfide + H2O <=> ATP + Thioredoxin (R02014, EC 1.17.4.2). Catalysed by ribonucleoside-triphosphate reductase (thioredoxin): NAEGRDRAFT_32325.
- GDP => GMP. GDP + H2O <=> GMP + Orthophosphate (R00328, EC 3.6.1.6). Catalysed by soluble calcium-activated nucleotidase 1: NAEGRDRAFT_70056, NAEGRDRAFT_79292.
- dGTP => dGMP. dGTP + H2O <=> dGMP + Diphosphate (R01855, EC 3.6.1.-). Catalysed by XTP/dITP diphosphohydrolase: NAEGRDRAFT_34772.
- dGMP <=> Deoxyguanosine. dGMP + H2O <=> Deoxyguanosine + Orthophosphate (R01968, EC 3.1.3.5, 3.1.3.89). Catalysed by 5'-nucleotidase: NAEGRDRAFT_34898, NAEGRDRAFT_70078; 5'-deoxynucleotidase: NAEGRDRAFT_46245.
- dGMP <=> dGDP. ATP + dGMP <=> ADP + dGDP (R02090, EC 2.7.4.8). Catalysed by guanylate kinase: NAEGRDRAFT_4524, NAEGRDRAFT_55119.
- N6-Succino-2-amino-2'-deoxyadenylate => dZMP. N6-Succino-2-amino-2'-deoxyadenylate <=> dZMP + Fumarate (R12851, EC 4.3.2.2). Catalysed by adenylosuccinate lyase: NAEGRDRAFT_51920.
- dZMP => dZDP. dZMP + ATP <=> dZDP + ADP (R12852, EC 2.7.4.8). Catalysed by guanylate kinase: NAEGRDRAFT_4524, NAEGRDRAFT_55119.
- dZDP => dZTP. dZDP + ATP <=> dZTP + ADP (R12853, EC 2.7.4.6). Catalysed by nucleoside-diphosphate kinase: NAEGRDRAFT_33146, NAEGRDRAFT_60551, NAEGRDRAFT_72250.
- GTP => GMP. GTP + H2O <=> GMP + Diphosphate (R00426, EC 3.6.1.9). Catalysed by ectonucleotide pyrophosphatase/phosphodiesterase family member 1/3: NAEGRDRAFT_63323.
- Guanosine 3'-diphosphate 5'-triphosphate <=> Guanosine 3',5'-bis(diphosphate). Guanosine 3'-diphosphate 5'-triphosphate + H2O <=> Guanosine 3',5'-bis(diphosphate) + Orthophosphate (R03409, EC 3.6.1.11). Catalysed by exopolyphosphatase: NAEGRDRAFT_71532.
- GTP => 3',5'-Cyclic GMP. GTP <=> 3',5'-Cyclic GMP + Diphosphate (R00434, EC 4.6.1.1, 4.6.1.2). Catalysed by adenylate cyclase: NAEGRDRAFT_50382, NAEGRDRAFT_61990; guanylate cyclase, other: NAEGRDRAFT_45237, NAEGRDRAFT_61949; guanylate cyclase 2F: NAEGRDRAFT_81073.
- 3',5'-Cyclic GMP => GMP. 3',5'-Cyclic GMP + H2O <=> GMP (R01234, EC 3.1.4.17, 3.1.4.35). Catalysed by 3',5'-cyclic-nucleotide phosphodiesterase: NAEGRDRAFT_78645, NAEGRDRAFT_80809; calcium/calmodulin-dependent 3',5'-cyclic nucleotide phosphodiesterase: NAEGRDRAFT_29592; retinal rod rhodopsin-sensitive cGMP 3',5'-cyclic phosphodiesterase subunit delta: NAEGRDRAFT_79752; high affinity cGMP-specific 3',5'-cyclic phosphodiesterase 9: NAEGRDRAFT_1687.
- GTP => P1,P4-Bis(5'-guanosyl) tetraphosphate. P1,P4-Bis(5'-guanosyl) tetraphosphate + H2O <=> GTP + GMP (R01232, EC 3.6.1.17). Catalysed by bis(5'-nucleosidyl)-tetraphosphatase: NAEGRDRAFT_49610, NAEGRDRAFT_76393.
- GTP => dGTP. dGTP + Thioredoxin disulfide + H2O <=> GTP + Thioredoxin (R02020, EC 1.17.4.2). Catalysed by ribonucleoside-triphosphate reductase (thioredoxin): NAEGRDRAFT_32325.
- P1,P3-Bis(5'-adenosyl) triphosphate => ADP. P1,P3-Bis(5'-adenosyl) triphosphate + H2O <=> ADP + AMP (R00187, EC 3.6.1.29). Catalysed by bis(5'-adenosyl)-triphosphatase: NAEGRDRAFT_5292; ectonucleotide pyrophosphatase/phosphodiesterase family member 4: NAEGRDRAFT_63445.
- IDP <=> ITP. ATP + IDP <=> ADP + ITP (R00722, EC 2.7.4.6). Catalysed by nucleoside-diphosphate kinase: NAEGRDRAFT_33146, NAEGRDRAFT_60551, NAEGRDRAFT_72250; adenylate/nucleoside-diphosphate kinase: NAEGRDRAFT_61978.
- ITP => IMP. ITP + H2O <=> IMP + Diphosphate (R00720, EC 3.6.1.66). Catalysed by XTP/dITP diphosphohydrolase: NAEGRDRAFT_34772.
- IDP => IMP. IDP + H2O <=> IMP + Orthophosphate (R00961, EC 3.6.1.6). Catalysed by soluble calcium-activated nucleotidase 1: NAEGRDRAFT_70056, NAEGRDRAFT_79292.
- ADP-ribose => alpha-D-Ribose 1-phosphate. ADP-ribose + H2O <=> alpha-D-Ribose 1-phosphate + AMP (R01885, EC 3.6.1.21). Catalysed by ADP-sugar diphosphatase: NAEGRDRAFT_31803.
- alpha-D-Ribose 1-phosphate <=> D-Ribose 5-phosphate (R01057, EC 5.4.2.2). Catalysed by phosphoglucomutase: NAEGRDRAFT_39110, NAEGRDRAFT_82954.
- P1,P4-Bis(5'-xanthosyl) tetraphosphate => XTP. P1,P4-Bis(5'-xanthosyl) tetraphosphate + H2O <=> XTP + Xanthosine 5'-phosphate (R02805, EC 3.6.1.17). Catalysed by bis(5'-nucleosidyl)-tetraphosphatase: NAEGRDRAFT_49610, NAEGRDRAFT_76393.
- XTP => Xanthosine 5'-phosphate. XTP + H2O <=> Xanthosine 5'-phosphate + Diphosphate (R02720, EC 3.6.1.66). Catalysed by XTP/dITP diphosphohydrolase: NAEGRDRAFT_34772.
- dIDP <=> dITP. ATP + dIDP <=> ADP + dITP (R03530, EC 2.7.4.6). Catalysed by nucleoside-diphosphate kinase: NAEGRDRAFT_33146, NAEGRDRAFT_60551, NAEGRDRAFT_72250; adenylate/nucleoside-diphosphate kinase: NAEGRDRAFT_61978.
- dITP => 2'-Deoxyinosine 5'-phosphate. dITP + H2O <=> 2'-Deoxyinosine 5'-phosphate + Diphosphate (R03531, EC 3.6.1.66). Catalysed by XTP/dITP diphosphohydrolase: NAEGRDRAFT_34772.

Modules complete in this genome
- Adenine ribonucleotide biosynthesis, IMP => ADP,ATP (M00049)
